EMBL GEMs Dactylosporangium aurantiacum NRRL B 8018: Murein Biosynthesis
Organism: Dactylosporangium aurantiacum NRRL B 8018
11 reactions and 6 genes.
The model file names no subsystems; reactions are grouped by the subsystem or pathway that their identifiers have in BiGG, VMH, KEGG or MetaCyc, so a group may be only a fragment of its pathway.

1. Murein D,D-carboxypeptidase (murein5p3p) (periplasm), EC 3.4.16.4
   H2O + Two linked disacharide pentapeptide and tripeptide murein units (uncrosslinked, middle of chain) → D-Alanine + Two linked disacharide tetrapeptide and tripeptide murein units (uncrosslinked, middle of chain)  (periplasm)
   Genes: WP_081971382.1

2. Murein polymerizing transglycosylase
   2 Undecaprenyl-diphospho-N-acetylmuramoyl-(N-acetylglucosamine)-L-ala-D-glu-meso-2,6-diaminopimeloyl-D-ala-D-ala [cytosol] → 2 H+ [cytosol] + 2 Undecaprenyl diphosphate [cytosol] + Two linked disacharide pentapeptide murein units (uncrosslinked, middle of chain) [periplasm]
   Genes: WP_052387975.1 or WP_081970262.1 or (WP_052386864.1 and WP_081970262.1)

3. Murein crosslinking transpeptidase 1A:(A2pm->D-ala) (periplasm)
   Two linked disacharide pentapeptide murein units (uncrosslinked, middle of chain) → D-Alanine + Two disacharide linked murein units, pentapeptide crosslinked tetrapeptide (A2pm->D-ala) (middle of chain)  (periplasm)
   Genes: WP_033359877.1 or WP_081970262.1 or WP_081971309.1

4. Murein D,D-carboxypeptidase (murein5px4p) (periplasm), EC 3.4.16.4
   H2O + Two disacharide linked murein units, pentapeptide crosslinked tetrapeptide (A2pm->D-ala) (middle of chain) → D-Alanine + Two disacharide linked murein units, tetrapeptide corsslinked tetrapeptide (A2pm->D-ala) (middle of chain)  (periplasm)
   Genes: WP_081971382.1

5. Murein crosslinking transpeptidase 1B:(A2pm->A2pm) (periplasm)
   Two linked disacharide pentapeptide murein units (uncrosslinked, middle of chain) → D-Alanyl-D-alanine + Two disacharide linked murein units, pentapeptide corsslinked tripeptide (A2pm->A2pm) (middle of chain)  (periplasm)
   Genes: WP_033359877.1 or WP_081970262.1 or WP_081971309.1

6. Murein L,D-carboxypeptidase (murein5px3p) (periplasm), EC 3.4.17.13
   H2O + Two disacharide linked murein units, pentapeptide corsslinked tripeptide (A2pm->A2pm) (middle of chain) → D-Alanyl-D-alanine + Two disacharide linked murein units, tripeptide crosslinked tripeptide (A2pm->A2pm) (middle of chain)  (periplasm)

7. Murein D,D-carboxypeptidase (murein5p5p) (periplasm), EC 3.4.16.4
   H2O + Two linked disacharide pentapeptide murein units (uncrosslinked, middle of chain) → D-Alanine + Two linked disacharide pentapeptide and tetrapeptide murein units (uncrosslinked, middle of chain)  (periplasm)
   Genes: WP_081971382.1

8. Murein D,D-carboxypeptidase (murein5p4p) (periplasm), EC 3.4.16.4
   H2O + Two linked disacharide pentapeptide and tetrapeptide murein units (uncrosslinked, middle of chain) → D-Alanine + Two linked disacharide tetrapeptide murein units (uncrosslinked, middle of chain)  (periplasm)
   Genes: WP_081971382.1

9. Murein polymerizing transglycosylase 2 (three linked units)
   Undecaprenyl-diphospho-N-acetylmuramoyl-(N-acetylglucosamine)-L-ala-D-glu-meso-2,6-diaminopimeloyl-D-ala-D-ala [cytosol] + Two linked disacharide pentapeptide murein units (uncrosslinked, middle of chain) [periplasm] → H+ [cytosol] + Undecaprenyl diphosphate [cytosol] + Three linked disacharide pentapeptide murein units (uncrosslinked, middle of chain) [periplasm]
   Genes: WP_081970262.1 or (WP_052386864.1 and WP_081970262.1)

10. Murein crosslinking transpeptidase 1A:(A2pm->D-ala) (periplasm)
   Three linked disacharide pentapeptide murein units (uncrosslinked, middle of chain) → 2 D-Alanine + Three disacharide linked murein units (pentapeptide crosslinked tetrapeptide (A2pm->D-ala) tetrapeptide corsslinked tetrapeptide (A2pm->D-ala)) (middle of chain)  (periplasm)
   Genes: WP_033359877.1 or WP_081970262.1 or WP_081971309.1

11. Murein D,D-carboxypeptidase (murein5px4px4p) (periplasm), EC 3.4.16.4
   H2O + Three disacharide linked murein units (pentapeptide crosslinked tetrapeptide (A2pm->D-ala) tetrapeptide corsslinked tetrapeptide (A2pm->D-ala)) (middle of chain) → D-Alanine + Three disacharide linked murein units (tetrapeptide crosslinked tetrapeptide (A2pm->D-ala) & tetrapeptide corsslinked tetrapeptide (A2pm->D-ala)) (middle of chain)  (periplasm)
   Genes: WP_081971382.1